Organism: Arabidopsis thaliana
Source: MapMan bin assignment (MapMan store resource 532)

Factor (1):
AT1G60200

Subgroup 2 (3):
AT5G17440, AT5G51410, UNE6

Subgroup 3 (2):
PRP39, PRP39-2

Subgroup 4 (2):
- PRP40A (pre-mRNA-processing protein 40A)
- PRP40B (pre-mRNA-processing protein 40B)

Subgroup 5 (1):
- PRP40C (pre-mRNA-processing protein 40C)

MapMan bin: RNA processing > pre-RNA splicing > U2-type-intron-specific major spliceosome > U1 small nuclear ribonucleoprotein particle (snRNP) > accessory protein activities
Identifier: 16.1.1.1.5
Parent bin: RNA processing > pre-RNA splicing > U2-type-intron-specific major spliceosome > U1 small nuclear ribonucleoprotein particle (snRNP)
Child terms with annotated genes: RNA processing > pre-RNA splicing > U2-type-intron-specific major spliceosome > U1 small nuclear ribonucleoprotein particle (snRNP) > accessory protein activities > pre-mRNA splicing factor (RBM25) (1); RNA processing > pre-RNA splicing > U2-type-intron-specific major spliceosome > U1 small nuclear ribonucleoprotein particle (snRNP) > accessory protein activities > pre-mRNA-processing protein (LUC7) (3); RNA processing > pre-RNA splicing > U2-type-intron-specific major spliceosome > U1 small nuclear ribonucleoprotein particle (snRNP) > accessory protein activities > pre-mRNA-processing protein (PRP39) (2); RNA processing > pre-RNA splicing > U2-type-intron-specific major spliceosome > U1 small nuclear ribonucleoprotein particle (snRNP) > accessory protein activities > pre-mRNA-processing protein (PRP40A/B) (2); RNA processing > pre-RNA splicing > U2-type-intron-specific major spliceosome > U1 small nuclear ribonucleoprotein particle (snRNP) > accessory protein activities > pre-mRNA-processing protein (PRP40C) (1)
